A KEGG organism pathway
Organism: Canis lupus familiaris (dog) (Eukaryotes > Animals > Mammals > Carnivora)
Derived from the reference map by orthology, which does not show that the pathway is active here.

[Interactions and regulation (reference wiring, genes placed by orthology)]
  EGF activates EGFR group (EGFR, PDGFRA, PDGFRB, KIT, INSR).
  EGFR group activates GRB2, SHC1 group (SHC1, SHC2, SHC3, SHC4), GAB1/GAB2, PTPN11/100683481 [PTPN11] and PIK3CB group (PIK3CB, PIK3CG, PIK3CA, PIK3CD, PIK3R1, PIK3R2, PIK3R5, 100856339 [PIK3R1_2_3]).
  SHC1 group activates SOS1/SOS2.
  SOS1/SOS2 activates HRAS group (HRAS, KRAS, NRAS, MRAS, RRAS, RRAS2).
  HRAS group activates RALGDS/100855428 [RALGDS]/611891 [RALGDS].
  RALGDS/100855428 [RALGDS]/611891 [RALGDS] activates RALA/RALB.
  RALA/RALB activates PLD2/PLD1.
  PLD2/PLD1 activates Phosphatidate.
  Phosphatidate activates MTOR, SPHK1/SPHK2, RAF1 and PIP5K1A/PIP5K1B/PIP5K1C.
  RAF1 activates MAP2K1/MAP2K2 by phosphorylation.
  MAP2K1/MAP2K2 activates MAPK3/MAPK1 by phosphorylation.
  SPHK1/SPHK2 activates Sphingosine 1-phosphate.
  PIP5K1A/PIP5K1B/PIP5K1C activates 1-Phosphatidyl-D-myo-inositol 4,5-bisphosphate.
  1-Phosphatidyl-D-myo-inositol 4,5-bisphosphate activates PLD2/PLD1.
  GRB2 activates SOS1/SOS2.
  PTPN11/100683481 [PTPN11] activates SOS1/SOS2.
  GAB1/GAB2 activates SOS1/SOS2.
  PIK3CB group activates Phosphatidylinositol-3,4,5-trisphosphate.
  Phosphatidylinositol-3,4,5-trisphosphate activates AKT3/AKT2/AKT1, ARF1/ARL17A/ARF6 and RHOA.
  AKT3/AKT2/AKT1 inhibits TSC1/TSC2 by phosphorylation.
  TSC1/TSC2 inhibits RHEB.
  RHEB activates MTOR.
  RHOA activates PLD2/PLD1.
  ARF1/ARL17A/ARF6 activates PLD2/PLD1.
  PDGFB group (PDGFB, PDGFA, PDGFD, PDGFC) activates EGFR group.
  KITLG activates EGFR group.
  INS activates EGFR group.
  PLCG1/PLCG2 activates D-myo-Inositol 1,4,5-trisphosphate and Diacylglycerol.
  Diacylglycerol activates PRKCG/PRKCB/PRKCA.
  PRKCG/PRKCB/PRKCA activates PLD2/PLD1.
  F2 activates AGTR1 group (AGTR1, F2R, GRM1, GRM2, GRM3, GRM4, GRM5, GRM6, GRM7, GRM8, AVPR1A, AVPR1B, AVPR2, LPAR1, LPAR2, LPAR3, LPAR4, LPAR5, LPAR6, PTGFR, CXCR1, CXCR2).
  AGTR1 group indirectly activates PLCB2 group (PLCB2, PLCB3, PLCB4, PLCB1).
  AGTR1 group activates GNA12, GNA13 and GNAS.
  GNA12 activates PTK2B.
  PTK2B activates RHOA.
  PLCB2 group activates Diacylglycerol.
  GNAS activates ADCY1 group (ADCY1, ADCY2, ADCY3, ADCY4, ADCY5, ADCY6, ADCY7, ADCY8, ADCY9).
  ADCY1 group activates 3',5'-Cyclic AMP.
  3',5'-Cyclic AMP activates RAPGEF3/RAPGEF4.
  RAPGEF3/RAPGEF4 activates RRAS/RRAS2.
  RRAS/RRAS2 activates PLD2/PLD1.
  GNA13 activates PIK3CG/PIK3R5/PIK3R6.
  PIK3CG/PIK3R5/PIK3R6 activates Phosphatidylinositol-3,4,5-trisphosphate.
  Phosphatidylinositol-3,4,5-trisphosphate activates CYTH2 group (CYTH2, CYTH4, CYTH1, CYTH3).
  CYTH2 group activates ARF1/ARL17A.
  ARF1/ARL17A activates PLD2/PLD1.
  AGT activates AGTR1 group.
  uncharacterized LOC607427/111097183 [IGH] activates FCER1A group (FCER1A, MS4A2, FCER1G, 102155828 [MS4A2], 102155967 [MS4A2], 111091602 [MS4A2]).
  FCER1A group activates FYN and SYK.
  FYN activates GAB2 by phosphorylation.
  GAB2 activates PIK3CB group.
  SYK activates GAB2 by phosphorylation.
  AVP activates AGTR1 group.
  Prostaglandin F2alpha activates AGTR1 group.
  1-Acyl-sn-glycerol 3-phosphate activates AGTR1 group.
  L-Glutamate activates AGTR1 group.
  CXCL8 activates AGTR1 group.

[Genes]
  PIP5K1A (475846): phosphatidylinositol 4-phosphate 5-kinase type-1 alpha [K00889; EC 2.7.1.68]
  PIP5K1B (476331): phosphatidylinositol 4-phosphate 5-kinase type-1 beta isoform X3 [K00889; EC 2.7.1.68]
  PIP5K1C (485054): phosphatidylinositol 4-phosphate 5-kinase type-1 gamma isoform X1 [K00889; EC 2.7.1.68]
  DGKA (100855691): diacylglycerol kinase alpha isoform X3 [K00901; EC 2.7.1.107]
  DGKH (476932): diacylglycerol kinase eta isoform X4 [K00901; EC 2.7.1.107]
  DGKB (482328): diacylglycerol kinase beta isoform X2 [K00901; EC 2.7.1.107]
  DGKI (482709): LOW QUALITY PROTEIN: diacylglycerol kinase iota [K00901; EC 2.7.1.107]
  DGKZ (483635): diacylglycerol kinase zeta isoform X4 [K00901; EC 2.7.1.107]
  DGKD (486167): diacylglycerol kinase delta isoform X3 [K00901; EC 2.7.1.107]
  DGKG (488115): diacylglycerol kinase gamma isoform X1 [K00901; EC 2.7.1.107]
  DGKQ (488867): diacylglycerol kinase theta isoform X1 [K00901; EC 2.7.1.107]
  DGKE (491102): diacylglycerol kinase epsilon [K00901; EC 2.7.1.107]
  DGKK (491884): diacylglycerol kinase kappa [K00901; EC 2.7.1.107]
  PIK3CB (477085): phosphatidylinositol 4,5-bisphosphate 3-kinase catalytic subunit beta isoform [K00922; EC 2.7.1.153]
  PIK3CG (483266): phosphatidylinositol 4,5-bisphosphate 3-kinase catalytic subunit gamma isoform isoform X2 [K00922, K21289; EC 2.7.1.153, 2.7.1.153]
  PIK3CA (488084): phosphatidylinositol 4,5-bisphosphate 3-kinase catalytic subunit alpha isoform [K00922; EC 2.7.1.153]
  PIK3CD (489644): phosphatidylinositol 4,5-bisphosphate 3-kinase catalytic subunit delta isoform isoform X3 [K00922; EC 2.7.1.153]
  PLPP2 (100856443): phospholipid phosphatase 2 isoform X1 [K01080; EC 3.1.3.4, 3.1.3.113, 3.1.3.114, 3.1.3.115]
  PLPP3 (479557): phospholipid phosphatase 3 isoform X2 [K01080; EC 3.1.3.4, 3.1.3.113, 3.1.3.114, 3.1.3.115]
  PLPP1 (607962): phospholipid phosphatase 1 isoform X3 [K01080; EC 3.1.3.4, 3.1.3.113, 3.1.3.114, 3.1.3.115]
  PLD2 (479473): phospholipase D2 isoform X1 [K01115; EC 3.1.4.4]
  PLD1 (488167): phospholipase D1 isoform X1 [K01115; EC 3.1.4.4]
  PLCG1 (485874): 1-phosphatidylinositol 4,5-bisphosphate phosphodiesterase gamma-1 isoform X1 [K01116; EC 3.1.4.11]
  F2 (100856539): prothrombin [K01313; EC 3.4.21.5]
  DNM3 (490341): dynamin-3 isoform X1 [K01528; EC 3.6.5.5]
  DNM1 (491319): dynamin-1 [K01528; EC 3.6.5.5]
  100856339: phosphatidylinositol 3-kinase regulatory subunit gamma isoform X1 [K02649]
  PIK3R1 (487235): phosphatidylinositol 3-kinase regulatory subunit alpha isoform X1 [K02649]
  PIK3R2 (609956): phosphatidylinositol 3-kinase regulatory subunit beta [K02649]
  PIK3R5 (612805): phosphoinositide 3-kinase regulatory subunit 5 isoform X1 [K02649, K21290]
  PRKCG (484316): protein kinase C, gamma [K02677; EC 2.7.11.13]
  PRKCB (489968): protein kinase C beta type isoform X1 [K02677; EC 2.7.11.13]
  PRKCA (490904): protein kinase C alpha type isoform X1 [K02677; EC 2.7.11.13]
  HRAS (403735): GTPase HRas isoform 1 [K02833]
  SOS1 (483042): son of sevenless homolog 1 (Drosophila) [K03099]
  SOS2 (490682): son of sevenless homolog 2 isoform X1 [K03099]
  F2R (488942): proteinase-activated receptor 1 isoform X2 [K03914]
  AGTR1 (403836): type-1 angiotensin II receptor [K04166]
  CXCR1 (478906): C-X-C chemokine receptor type 2 [K04175]
  AVPR1A (481142): vasopressin V1a receptor [K04226]
  AVPR1B (488578): vasopressin V1b receptor [K04227]
  AVPR2 (403804): vasopressin V2 receptor [K04228]
  PTGFR (479981): prostaglandin F2-alpha receptor [K04262]
  LPAR6 (100856069): lysophosphatidic acid receptor 6 isoform X2 [K04273]
  LPAR4 (491978): lysophosphatidic acid receptor 4 [K04275]
  LPAR1 (474800): lysophosphatidic acid receptor 1 isoform X1 [K04289]
  LPAR2 (484802): lysophosphatidic acid receptor 2 isoform X1 [K04291]
  LPAR3 (490187): lysophosphatidic acid receptor 3 isoform X2 [K04294]
  GNA12 (102154318): guanine nucleotide-binding protein subunit alpha-12 isoform X3 [K04346]
  RAPGEF4 (488402): rap guanine nucleotide exchange factor 4 isoform X8 [K04351]
  EGF (403657): pro-epidermal growth factor precursor [K04357]
  PDGFB (442986): platelet-derived growth factor subunit B precursor [K04359, K17386]
  PDGFA (491597): platelet-derived growth factor subunit A precursor [K04359]
  EGFR (404306): epidermal growth factor receptor isoform X1 [K04361; EC 2.7.10.1]
  PDGFRA (442860): platelet-derived growth factor receptor alpha [K04363; EC 2.7.10.1]
  GRB2 (483312): growth factor receptor-bound protein 2 [K04364]
  RAF1 (484648): RAF proto-oncogene serine/threonine-protein kinase isoform X1 [K04366; EC 2.7.11.1]
  MAP2K1 (478347): dual specificity mitogen-activated protein kinase kinase 1 [K04368; EC 2.7.12.2]
  MAP2K2 (611939): dual specificity mitogen-activated protein kinase kinase 2 [K04369; EC 2.7.12.2]
  MAPK3 (100855877): mitogen-activated protein kinase 3 [K04371; EC 2.7.11.24]
  MAPK1 (477575): mitogen-activated protein kinase 1 [K04371; EC 2.7.11.24]
  MAPK3 (479790): mitogen-activated protein kinase 3 [K04371; EC 2.7.11.24]
  AKT3 (442964): RAC-gamma serine/threonine-protein kinase isoform X8 [K04456; EC 2.7.11.1]
  AKT2 (449021): RAC-beta serine/threonine-protein kinase [K04456; EC 2.7.11.1]
  AKT1 (490878): RAC-alpha serine/threonine-protein kinase [K04456; EC 2.7.11.1]
  RHOA (403954): transforming protein RhoA [K04513]
  INS (483665): insulin precursor [K04526]
  INSR (484990): insulin receptor isoform X3 [K04527; EC 2.7.10.1]
  GRM1 (484024): metabotropic glutamate receptor 1 isoform X2 [K04603]
  GRM5 (485146): metabotropic glutamate receptor 5 isoform X1 [K04604]
  GRM2 (484751): metabotropic glutamate receptor 2 isoform X1 [K04605]
  GRM3 (100683236): metabotropic glutamate receptor 3 isoform X1 [K04606]
  GRM4 (481749): metabotropic glutamate receptor 4 isoform X9 [K04607]
  GRM6 (481452): metabotropic glutamate receptor 6 [K04608]
  GRM7 (484674): metabotropic glutamate receptor 7 isoform X2 [K04609]
  GRM8 (482270): metabotropic glutamate receptor 8 isoform X1 [K04610]
  GNAS (403943): guanine nucleotide-binding protein G(s) subunit alpha [K04632]
  GNA13 (490901): guanine nucleotide-binding protein subunit alpha-13 isoform X1 [K04639]
  SPHK1 (483329): sphingosine kinase 1 isoform X4 [K04718; EC 2.7.1.91]
  SPHK2 (484401): sphingosine kinase 2 isoform X1 [K04718; EC 2.7.1.91]
  CXCR2 (478905): C-X-C chemokine receptor type 2 [K05050]
  PDGFRB (442985): platelet-derived growth factor receptor beta precursor [K05089; EC 2.7.10.1]
  KIT (403811): mast/stem cell growth factor receptor Kit precursor [K05091; EC 2.7.10.1]
  AVP (403579): vasopressin-neurophysin 2-copeptin precursor [K05242]
  PDGFD (479460): platelet-derived growth factor D isoform X2 [K05450]
  PDGFC (482666): platelet-derived growth factor C isoform X1 [K05450]
  KITLG (403507): kit ligand precursor [K05461]
  FYN (475032): tyrosine-protein kinase Fyn isoform X2 [K05703; EC 2.7.10.2]
  SYK (484196): tyrosine-protein kinase SYK isoform X1 [K05855; EC 2.7.10.2]
  PLCB2 (100856190): 1-phosphatidylinositol 4,5-bisphosphate phosphodiesterase beta-2 isoform X1 [K05858; EC 3.1.4.11]
  PLCB3 (476034): 1-phosphatidylinositol 4,5-bisphosphate phosphodiesterase beta-3 isoform X2 [K05858; EC 3.1.4.11]
  PLCB4 (477160): 1-phosphatidylinositol 4,5-bisphosphate phosphodiesterase beta-4 isoform X1 [K05858; EC 3.1.4.11]
  PLCB1 (485773): 1-phosphatidylinositol 4,5-bisphosphate phosphodiesterase beta-1 isoform X1 [K05858; EC 3.1.4.11]
  PLCG2 (489692): 1-phosphatidylinositol 4,5-bisphosphate phosphodiesterase gamma-2 [K05859; EC 3.1.4.11]
  PTK2B (486102): protein-tyrosine kinase 2-beta isoform X1 [K05871; EC 2.7.10.2]
  SHC1 (490439): SHC-transforming protein 1 [K06279]
  111097183: LOW QUALITY PROTEIN: immunoglobulin gamma-1 heavy chain-like isoform X1 [K06856]
  uncharacterized LOC607427 (607427): K06856 immunoglobulin heavy chain [K06856]
  MTOR (478232): serine/threonine-protein kinase mTOR isoform X5 [K07203; EC 2.7.11.1]
  TSC1 (480688): hamartin isoform X1 [K07206]
  TSC2 (479883): tuberin isoform X1 [K07207]
  RHEB (475545): GTP-binding protein Rheb isoform X2 [K07208]
  100683481: tyrosine-protein phosphatase non-receptor type 11-like isoform X1 [K07293; EC 3.1.3.48]
  PTPN11 (477488): tyrosine-protein phosphatase non-receptor type 11 isoform X1 [K07293; EC 3.1.3.48]
  KRAS (403871): GTPase KRas isoform X1 [K07827]
  NRAS (403872): GTPase NRas [K07828]
  RRAS (476413): ras-related protein R-Ras [K07829]
  RRAS2 (476865): ras-related protein R-Ras2 isoform X3 [K07830]
  MRAS (477082): ras-related protein M-Ras isoform X1 [K07831]
  RALA (475875): ras-related protein Ral-A [K07834]
  RALB (483881): ras-related protein Ral-B [K07835]
  ARF1 (100856517): ADP-ribosylation factor 1 [K07937]
  ARL17A (480487): ADP-ribosylation factor-like 17-like [K07937]
  ARF6 (490679): ADP-ribosylation factor 6 [K07941]
  FCER1G (403798): high affinity immunoglobulin epsilon receptor subunit gamma precursor [K07983]
  RAPGEF3 (486591): rap guanine nucleotide exchange factor 3 [K08014]
  ADCY1 (607357): LOW QUALITY PROTEIN: adenylate cyclase type 1 isoform X5 [K08041; EC 4.6.1.1]
  ADCY2 (478624): adenylate cyclase type 2 isoform X1 [K08042; EC 4.6.1.1]
  ADCY3 (482994): adenylate cyclase type 3 [K08043; EC 4.6.1.1]
  ADCY4 (480271): adenylate cyclase type 4 isoform X2 [K08044; EC 4.6.1.1]
  ADCY5 (403859): adenylate cyclase type 5 [K08045; EC 4.6.1.1]
  ADCY6 (477625): adenylate cyclase type 6 [K08046; EC 4.6.1.1]
  ADCY7 (487289): adenylate cyclase type 7 isoform X1 [K08047; EC 4.6.1.1]
  ADCY8 (482045): adenylate cyclase type 8 isoform X2 [K08048; EC 4.6.1.1]
  ADCY9 (490031): adenylate cyclase type 9 isoform X2 [K08049; EC 4.6.1.1]
  FCER1A (478970): high affinity immunoglobulin epsilon receptor subunit alpha precursor [K08089]
  102155828: membrane-spanning 4-domains subfamily A member 3-like [K08090]
  102155967: high affinity immunoglobulin epsilon receptor subunit beta-like [K08090]
  111091602: high affinity immunoglobulin epsilon receptor subunit beta-like [K08090]
  MS4A2 (403799): high affinity immunoglobulin epsilon receptor subunit beta [K08090]
  GAB2 (485167): GRB2-associated-binding protein 2 [K08091]
  LPAR5 (486724): lysophosphatidic acid receptor 5 [K08390]
  100855428: ral guanine nucleotide dissociation stimulator [K08732]
  RALGDS (480686): ral guanine nucleotide dissociation stimulator [K08732]
  611891: ral guanine nucleotide dissociation stimulator [K08732]
  GAB1 (483808): GRB2-associated-binding protein 1 isoform X5 [K09593]
  AGT (403783): angiotensinogen [K09821]
  CXCL8 (403850): interleukin-8 precursor [K10030]
  AGPAT1 (474857): 1-acyl-sn-glycerol-3-phosphate acyltransferase alpha [K13509; EC 2.3.1.51]
  AGPAT2 (491249): 1-acyl-sn-glycerol-3-phosphate acyltransferase beta isoform X2 [K13509; EC 2.3.1.51]
  AGPAT3 (100687022): 1-acyl-sn-glycerol-3-phosphate acyltransferase gamma isoform X1 [K13523; EC 2.3.1.51, 2.3.1.-]
  AGPAT4 (612306): 1-acyl-sn-glycerol-3-phosphate acyltransferase delta isoform X1 [K13523; EC 2.3.1.51, 2.3.1.-]
  PLA2G4A (480048): cytosolic phospholipase A2 isoform X1 [K16342; EC 3.1.1.4]
  PLA2G4B (487512): cytosolic phospholipase A2 beta [K16342; EC 3.1.1.4]
  PLA2G4E (487514): cytosolic phospholipase A2 epsilon isoform X1 [K16342; EC 3.1.1.4]
  PLA2G4F (487515): cytosolic phospholipase A2 zeta isoform X1 [K16342; EC 3.1.1.4]
  PLA2G4D (608811): cytosolic phospholipase A2 delta isoform X1 [K16342; EC 3.1.1.4]
  SHC2 (611955): SHC-transforming protein 2 isoform X2 [K17447]
  SHC3 (476352): SHC-transforming protein 3 [K17448]
  SHC4 (487546): SHC-transforming protein 4 isoform X2 [K17449]
  CYTH2 (476423): cytohesin-2 isoform X2 [K18441]
  CYTH4 (481270): cytohesin-4 isoform X2 [K18441]
  CYTH1 (608079): cytohesin-1 isoform X4 [K18441]
  CYTH3 (609100): cytohesin-3 isoform X1 [K18441]
  AGPAT5 (100684122): 1-acyl-sn-glycerol-3-phosphate acyltransferase epsilon isoform X3 [K19007; EC 2.3.1.51]
  PIK3R6 (608225): phosphoinositide 3-kinase regulatory subunit 6 isoform X5 [K21290]
  DNM2 (484949): dynamin-2 isoform X11 [K23484; EC 3.6.5.5]

Name of this pathway: Phospholipase D signaling pathway - Canis lupus familiaris (dog)
KEGG pathway cfa04072
Class: Environmental Information Processing > Signal transduction

Phospholipase D (PLD) is an essential enzyme responsible for the production of the lipid second messenger phosphatidic acid (PA), which is involved in fundamental cellular processes, including membrane trafficking, actin cytoskeleton remodeling, cell proliferation and cell survival. PLD activity can be stimulated by a large number of cell surface receptors and is elaborately regulated by intracellular factors, including protein kinase C isoforms, small GTPases of the ARF, Rho and Ras families and the phosphoinositide, phosphatidylinositol 4,5-bisphosphate (PIP2). The PLD-produced PA activates signaling proteins and acts as a node within the membrane to which signaling proteins translocate. Several signaling proteins, including Raf-1 and mTOR, directly bind PA to mediate translocation or activation, respectively.
